Organism: Cyanidioschyzon merolae
Source: MapMan bin assignment (Mercator4 X4, Ensembl Plants 39)

Genes assigned to this bin (5):
- CYME_CMH251C (similar to tRNA-pseudouridine synthase I)
- CYME_CMJ272C (phosphoglucomutase)
- CYME_CMK188C (phosphoglycerate mutase)
- CYME_CMO317C (similar to carboxyphosphonoenolpyruvate mutase)
- CYME_CMT285C (phosphoglucomutase)

MapMan bin: Enzyme classification > EC_5 isomerases > EC_5 > 4 intramolecular transferase
Identifier: 50.5.4
Parent bin: Enzyme classification > EC_5 isomerases
